L-kynurenine degradation in Hippolais icterina

Class: Amino-acid degradation. Proteins placed by automatic annotation (unreviewed entries).

Sub-pathway: kynurenate from L-kynurenine
Step 1 of 2: kynurenine--oxoglutarate transaminase (EC 2.6.1.7); cysteine-S-conjugate beta-lyase (EC 4.4.1.13); kynurenine--glyoxylate transaminase (EC 2.6.1.63). Genes: Kyat3 (HIPICT_R03206, A0A7L2M076)
  L-kynurenine + 2-oxoglutarate = kynurenate + L-glutamate + H2O [RHEA:65560]
  an S-substituted L-cysteine + H2O = a thiol + pyruvate + NH4(+) [RHEA:18121]
  L-kynurenine + glyoxylate = kynurenate + glycine + H2O [RHEA:65896]
  3-hydroxy-L-kynurenine + glyoxylate = xanthurenate + glycine + H2O [RHEA:65900]
